# Nucleotide metabolism > pyrimidines > de novo biosynthesis > CTP synthetase

Organism: Cenchrus purpureus
Source: MapMan bin assignment (PLAZA 5.0)

Genes assigned to this bin (11):
GWHGAORA003953 GWHGAORA004047 GWHGAORA014107 GWHGAORA032227 GWHGAORA032418 GWHGAORA035136 GWHGAORA038891 GWHGAORA039009 GWHGAORA043953 GWHGAORA044145 GWHGAORA064277

Identifier: 6.2.1.6
Parent bin: Nucleotide metabolism > pyrimidines > de novo biosynthesis
